Folate Metabolism in Lentibacillus jeotgali Grbi
Subsystem of EMBL GEMs Lentibacillus jeotgali Grbi, a genome-scale metabolic model of Lentibacillus jeotgali Grbi. It holds 9 reactions and 11 genes.
The model file names no subsystems; reactions are grouped by the subsystem or pathway that their identifiers have in BiGG, VMH, KEGG or MetaCyc, so a group may be only a fragment of its pathway.

reaction | equation | compartment | EC | gene rule | PMID
DHFOR2: Dihydrofolate reductase | 7,8-Dihydrofolate + NADP+ ⇌ NADPH + Folate | cytosol | - | WP_010530775.1 | -
GCALDD: Glycolaldehyde dehydrogenase | Glycolaldehyde + H2O + NAD+ → Glycolate + 2 H+ + NADH | cytosol | 1.2.1.21 | WP_010529728.1 or WP_010531149.1 or WP_010531933.1 or WP_010531996.1 | -
HPPK: 2-amino-4-hydroxy-6-hydroxymethyldihydropteridine diphosphokinase | ATP + 2 Amino 4 hydroxy 6 hydroxymethyl 7 8 dihydropteridine → AMP + H+ + 2 Amino 4 hydroxy 6 hydroxymethyl 7 8 dihydropteridine diphosphate | cytosol | - | WP_010531193.1 | -
FOLD3: Dihydropteroate synthase | 4-Aminobenzoate + 2 Amino 4 hydroxy 6 hydroxymethyl 7 8 dihydropteridine diphosphate → Dihydropteroate + Diphosphate | cytosol | 2.5.1.15 | WP_010531195.1 | -
MTHFD: Methylenetetrahydrofolate dehydrogenase (NADP) | 5,10-Methylenetetrahydrofolate + NADP+ ⇌ 5,10-Methenyltetrahydrofolate + NADPH | cytosol | 1.5.1.5 | WP_010530945.1 | -
MTHFC: Methenyltetrahydrofolate cyclohydrolase | H2O + 5,10-Methenyltetrahydrofolate ⇌ 10-Formyltetrahydrofolate + H+ | cytosol | 3.5.4.9 | WP_010530945.1 or WP_040912419.1 | -
FTHFD: Formyltetrahydrofolate deformylase | 10-Formyltetrahydrofolate + H2O → Formate + H+ + 5,6,7,8-Tetrahydrofolate | cytosol | 3.5.1.10 | WP_010531874.1 | -
FTHFLi: Formate-tetrahydrofolate ligase | ATP + Formate + 5,6,7,8-Tetrahydrofolate → 10-Formyltetrahydrofolate + ADP + Phosphate | cytosol | 6.3.4.3 | WP_040912419.1 | -
MTHFR3: 5 10 methylenetetrahydrofolatereductase  NADPH | 2 H+ + 5,10-Methylenetetrahydrofolate + NADPH → 5-Methyltetrahydrofolate + NADP+ | cytosol | 1.5.1.20 | WP_010531876.1 | -

Genes: WP_010530775.1, WP_010531195.1, WP_010531874.1, WP_040912419.1, WP_010529728.1, WP_010531149.1, WP_010531933.1, WP_010531996.1, WP_010531193.1, WP_010530945.1, WP_010531876.1